Amino sugar and nucleotide sugar metabolism - Francisella persica
KEGG pathway fper00520
Organism: Francisella persica (Prokaryotes > Bacteria > other Gammaproteobacteria > Francisella)
Genes are placed on KEGG's reference pathway by orthology. The organism may not use every step.
Class: Metabolism > Glycan biosynthesis and metabolism

UDP-MurNAc biosynthesis, Fru-6P => UDP-MurNAc (module M00995, complete in this genome):
(1) D-Fructose 6-phosphate => D-Glucosamine 6-phosphate. L-Glutamine + D-Fructose 6-phosphate <=> L-Glutamate + D-Glucosamine 6-phosphate (R00768, EC 2.6.1.16). Catalysed by glutamine---fructose-6-phosphate transaminase (isomerizing): ACH24_01415.
(2) D-Glucosamine 6-phosphate <=> alpha-D-Glucosamine 1-phosphate. alpha-D-Glucosamine 1-phosphate <=> D-Glucosamine 6-phosphate (R02060, EC 5.4.2.10). Catalysed by phosphoglucosamine mutase: glmM (ACH24_06745).
(3) alpha-D-Glucosamine 1-phosphate => N-Acetyl-alpha-D-glucosamine 1-phosphate. Acetyl-CoA + alpha-D-Glucosamine 1-phosphate <=> CoA + N-Acetyl-alpha-D-glucosamine 1-phosphate (R05332, EC 2.3.1.157). Catalysed by bifunctional UDP-N-acetylglucosamine pyrophosphorylase / glucosamine-1-phosphate N-acetyltransferase: glmU (ACH24_01410).
(4) N-Acetyl-alpha-D-glucosamine 1-phosphate => UDP-N-acetyl-alpha-D-glucosamine. UTP + N-Acetyl-alpha-D-glucosamine 1-phosphate <=> Diphosphate + UDP-N-acetyl-alpha-D-glucosamine (R00416, EC 2.7.7.23). Catalysed by bifunctional UDP-N-acetylglucosamine pyrophosphorylase / glucosamine-1-phosphate N-acetyltransferase: glmU.
(5) UDP-N-acetyl-alpha-D-glucosamine => UDP-N-acetyl-3-(1-carboxyvinyl)-D-glucosamine. Phosphoenolpyruvate + UDP-N-acetyl-alpha-D-glucosamine <=> UDP-N-acetyl-3-(1-carboxyvinyl)-D-glucosamine + Orthophosphate (R00660, EC 2.5.1.7). Catalysed by UDP-N-acetylglucosamine 1-carboxyvinyltransferase: ACH24_04565.
(6) UDP-N-acetyl-3-(1-carboxyvinyl)-D-glucosamine => UDP-N-acetylmuramate. UDP-N-acetylmuramate + NAD+ <=> UDP-N-acetyl-3-(1-carboxyvinyl)-D-glucosamine + NADH + H+ (R03191, EC 1.3.1.98). Catalysed by UDP-N-acetylmuramate dehydrogenase: murB (ACH24_04560). Alternatively: UDP-N-acetylmuramate + NADP+ <=> UDP-N-acetyl-3-(1-carboxyvinyl)-D-glucosamine + NADPH + H+ (R03192, EC 1.3.1.98). Catalysed by UDP-N-acetylmuramate dehydrogenase: murB.

UDP-Glc biosynthesis, Glc => UDP-Glc (module M00549, complete in this genome):
(1) alpha-D-Glucose => alpha-D-Glucose 6-phosphate. ATP + alpha-D-Glucose <=> ADP + alpha-D-Glucose 6-phosphate (R01786, EC 2.7.1.2). Catalysed by glucokinase: ACH24_04525.
(2) alpha-D-Glucose 6-phosphate <=> D-Glucose 1-phosphate. D-Glucose 1-phosphate <=> alpha-D-Glucose 6-phosphate (R00959, EC 5.4.2.2). Catalysed by phosphoglucomutase: ACH24_01535.
(3) D-Glucose 1-phosphate <=> UDP-glucose. UTP + D-Glucose 1-phosphate <=> Diphosphate + UDP-glucose (R00289, EC 2.7.7.9). Catalysed by UTP--glucose-1-phosphate uridylyltransferase: ACH24_02385.

GDP-Man biosynthesis, Fru-6P => GDP-Man (module M01000, complete in this genome):
(1) D-Fructose 6-phosphate <=> D-Mannose 6-phosphate. D-Mannose 6-phosphate <=> D-Fructose 6-phosphate (R00772, EC 5.3.1.8). Catalysed by mannose-6-phosphate isomerase: ACH24_04755.
(2) D-Mannose 6-phosphate <=> D-Mannose 1-phosphate (R01818, EC 5.4.2.8). Catalysed by phosphomannomutase: ACH24_00930.
(3) D-Mannose 1-phosphate <=> GDP-mannose. GTP + D-Mannose 1-phosphate <=> Diphosphate + GDP-mannose (R00885, EC 2.7.7.13). Catalysed by mannose-1-phosphate guanylyltransferase: ACH24_00790.

Further reactions:
- 1,6-Anhydro-N-acetyl-beta-muramate => N-Acetylmuramic acid 6-phosphate. ATP + 1,6-Anhydro-N-acetyl-beta-muramate + H2O <=> ADP + N-Acetylmuramic acid 6-phosphate (R12755, EC 2.7.1.170). Catalysed by anhydro-N-acetylmuramic acid kinase: ACH24_01270.
- UDP-glucose <=> UDP-alpha-D-galactose (R00291, EC 5.1.3.2). Catalysed by UDP-glucose 4-epimerase: ACH24_04100.
- N-Acetyl-D-glucosamine 6-phosphate => D-Glucosamine 6-phosphate. N-Acetyl-D-glucosamine 6-phosphate + H2O <=> D-Glucosamine 6-phosphate + Acetate (R02059, EC 3.5.1.25). Catalysed by N-acetylglucosamine-6-phosphate deacetylase: ACH24_02775.
- Chitobiose => N-Acetyl-D-glucosamine. Chitobiose + H2O <=> 2 N-Acetyl-D-glucosamine (R00022, EC 3.2.1.52). Catalysed by beta-N-acetylhexosaminidase: ACH24_03365.
- N-Acetylmuramic acid 6-phosphate <=> N-Acetyl-D-glucosamine 6-phosphate. (R)-Lactate + N-Acetyl-D-glucosamine 6-phosphate <=> N-Acetylmuramic acid 6-phosphate + H2O (R08555, EC 4.2.1.126). Catalysed by N-acetylmuramic acid 6-phosphate etherase: ACH24_00495.
- alpha-D-Glucose 6-phosphate <=> beta-D-Fructose 6-phosphate (R02740, EC 5.3.1.9). Catalysed by glucose-6-phosphate isomerase: pgi (ACH24_03050).
- alpha-D-Glucose 6-phosphate <=> D-Fructose 6-phosphate (R13199, EC 5.3.1.9). Catalysed by glucose-6-phosphate isomerase: pgi.
- D-Glucose 1-phosphate <=> ADP-glucose. ATP + D-Glucose 1-phosphate <=> Diphosphate + ADP-glucose (R00948, EC 2.7.7.27). Catalysed by glucose-1-phosphate adenylyltransferase: glgC (ACH24_01540).
- GDP-L-fucose <=> GDP-4-dehydro-6-deoxy-D-mannose. GDP-L-fucose + NADP+ <=> GDP-4-dehydro-6-deoxy-D-mannose + NADPH + H+ (R05692, EC 1.1.1.271). Catalysed by GDP-L-fucose synthase: ACH24_00800.
- D-Fructose => D-Fructose 6-phosphate. ATP + D-Fructose <=> ADP + D-Fructose 6-phosphate (R00760, EC 2.7.1.4). Catalysed by fructokinase: ACH24_03130.

Other genes on the map:
- ACH24_00825: UDP-N-acetylglucosamine 4,6-dehydratase [K15894; EC 4.2.1.115]
- ACH24_00845: N-acetylneuraminate synthase [K15898; EC 2.5.1.97]
- ACH24_00835: NeuA [K15899; EC 2.7.7.81]
- ACH24_00765: dTDP-glucose 4,6-dehydratase [K15912; EC 4.2.1.135]
- ACH24_00795: GDP-mannose 4,6-dehydratase [K01711; EC 4.2.1.47]

Modules complete in this genome:
- UDP-Glc biosynthesis, Glc => UDP-Glc (M00549)
- UDP-GlcNAc biosynthesis, prokaryotes, Fru-6P => UDP-GlcNAc (M00909)
- UDP-MurNAc biosynthesis, Fru-6P => UDP-MurNAc (M00995)
- GDP-Man biosynthesis, Fru-6P => GDP-Man (M01000)
